Organism: Solanum tuberosum
Source: MapMan bin assignment (PLAZA 5.0)

Genes assigned to this bin (1):
- LOC102590013 (fe-S cluster assembly factor HCF101, chloroplastic)

MapMan bin: Photosynthesis > photophosphorylation > photosystem I > assembly and maintenance > assembly factor (HCF101)
Identifier: 1.1.4.3.1
Parent bin: Photosynthesis > photophosphorylation > photosystem I > assembly and maintenance
